# Nonribosomal peptide structures - Sphingomonas sinipercae
KEGG pathway ssin01054
Organism: Sphingomonas sinipercae (Prokaryotes > Bacteria > Alphaproteobacteria > Sphingomonas)
Projected from a reference pathway through KEGG orthologs, so not all of it need apply to this organism.
Class: Metabolism > Metabolism of terpenoids and polyketides

Genes:
* G7078_06120: amino acid racemase [K01779; EC 5.1.1.13]
